# Phenylalanine, tyrosine and tryptophan biosynthesis - Glycocaulis alkaliphilus
KEGG pathway gak00400
Organism: Glycocaulis alkaliphilus (Prokaryotes > Bacteria > Alphaproteobacteria > Glycocaulis)
Projected from a reference pathway through KEGG orthologs, so not all of it need apply to this organism.
Only part of this genome's gene assignments is listed here.
Class: Metabolism > Amino acid metabolism

Shikimate pathway, phosphoenolpyruvate + erythrose-4P => chorismate (module M00022, complete in this genome):
1. Phosphoenolpyruvate + D-Erythrose 4-phosphate => 2-Dehydro-3-deoxy-D-arabino-heptonate 7-phosphate. Phosphoenolpyruvate + D-Erythrose 4-phosphate + H2O <=> 2-Dehydro-3-deoxy-D-arabino-heptonate 7-phosphate + Orthophosphate (R01826, EC 2.5.1.54). Catalysed by 3-deoxy-7-phosphoheptulonate synthase: X907_1470.
2. 2-Dehydro-3-deoxy-D-arabino-heptonate 7-phosphate => 3-Dehydroquinate. 2-Dehydro-3-deoxy-D-arabino-heptonate 7-phosphate <=> 3-Dehydroquinate + Orthophosphate (R03083, EC 4.2.3.4). Catalysed by 3-dehydroquinate synthase: X907_2687.
3. 3-Dehydroquinate <=> 3-Dehydroshikimate. 3-Dehydroquinate <=> 3-Dehydroshikimate + H2O (R03084, EC 4.2.1.10). Catalysed by 3-dehydroquinate dehydratase II: X907_1946.
4. 3-Dehydroshikimate <=> Shikimate. Shikimate + NADP+ <=> 3-Dehydroshikimate + NADPH + H+ (R02413, EC 1.1.1.25). Catalysed by shikimate dehydrogenase: X907_0067.
5. Shikimate => Shikimate 3-phosphate. ATP + Shikimate <=> ADP + Shikimate 3-phosphate (R02412, EC 2.7.1.71). Catalysed by shikimate kinase: X907_2688.
6. Shikimate 3-phosphate <=> 5-O-(1-Carboxyvinyl)-3-phosphoshikimate. Phosphoenolpyruvate + Shikimate 3-phosphate <=> Orthophosphate + 5-O-(1-Carboxyvinyl)-3-phosphoshikimate (R03460, EC 2.5.1.19). Catalysed by 3-phosphoshikimate 1-carboxyvinyltransferase: X907_2823.
7. 5-O-(1-Carboxyvinyl)-3-phosphoshikimate => Chorismate. 5-O-(1-Carboxyvinyl)-3-phosphoshikimate <=> Chorismate + Orthophosphate (R01714, EC 4.2.3.5). Catalysed by chorismate synthase: X907_2132.

Tryptophan biosynthesis, chorismate => tryptophan (module M00023, complete in this genome):
1. Chorismate => Anthranilate. Chorismate + Ammonia <=> Anthranilate + Pyruvate + H2O (R00985, EC 4.1.3.27). Catalysed by anthranilate synthase component I: X907_1753; anthranilate synthase component II: X907_1755. Alternatively: Chorismate + L-Glutamine <=> Anthranilate + Pyruvate + L-Glutamate (R00986, EC 4.1.3.27). Catalysed by anthranilate synthase component I: X907_1753; anthranilate synthase component II: X907_1755.
2. Anthranilate <=> N-(5-Phospho-D-ribosyl)anthranilate. N-(5-Phospho-D-ribosyl)anthranilate + Diphosphate <=> Anthranilate + 5-Phospho-alpha-D-ribose 1-diphosphate (R01073, EC 2.4.2.18). Catalysed by anthranilate phosphoribosyltransferase: X907_1756.
3. N-(5-Phospho-D-ribosyl)anthranilate <=> 1-(2-Carboxyphenylamino)-1-deoxy-D-ribulose 5-phosphate (R03509, EC 5.3.1.24). Catalysed by phosphoribosylanthranilate isomerase: X907_1386.
4. 1-(2-Carboxyphenylamino)-1-deoxy-D-ribulose 5-phosphate <=> Indoleglycerol phosphate. 1-(2-Carboxyphenylamino)-1-deoxy-D-ribulose 5-phosphate <=> Indoleglycerol phosphate + CO2 + H2O (R03508, EC 4.1.1.48). Catalysed by indole-3-glycerol phosphate synthase: X907_1757.
5. Indoleglycerol phosphate <=> L-Tryptophan. L-Serine + Indoleglycerol phosphate <=> L-Tryptophan + D-Glyceraldehyde 3-phosphate + H2O (R02722, EC 4.2.1.20). Catalysed by tryptophan synthase alpha chain: X907_2828; tryptophan synthase beta chain: X907_2824.

Further reactions:
* Chorismate <=> Prephenate (R01715, EC 5.4.99.5). Catalysed by chorismate mutase / prephenate dehydratase: X907_1854.
* Prephenate => Phenylpyruvate. Prephenate <=> Phenylpyruvate + H2O + CO2 (R01373, EC 4.2.1.51). Catalysed by chorismate mutase / prephenate dehydratase: X907_1854.
* Phenylpyruvate <=> L-Phenylalanine. L-Phenylalanine + 2-Oxoglutarate <=> Phenylpyruvate + L-Glutamate (R00694, EC 2.6.1.1, 2.6.1.9). Catalysed by aspartate aminotransferase: X907_1114; histidinol-phosphate aminotransferase: X907_0378.
* 3-(4-Hydroxyphenyl)pyruvate <=> L-Tyrosine. L-Tyrosine + 2-Oxoglutarate <=> 3-(4-Hydroxyphenyl)pyruvate + L-Glutamate (R00734, EC 2.6.1.1, 2.6.1.9). Catalysed by aspartate aminotransferase: X907_1114; histidinol-phosphate aminotransferase: X907_0378.
* L-Arogenate => L-Phenylalanine. L-Arogenate <=> L-Phenylalanine + H2O + CO2 (R00691, EC 4.2.1.51). Catalysed by chorismate mutase / prephenate dehydratase: X907_1854.
* Indoleglycerol phosphate <=> Indole. Indoleglycerol phosphate <=> Indole + D-Glyceraldehyde 3-phosphate (R02340, EC 4.2.1.20). Catalysed by tryptophan synthase alpha chain: X907_2828; tryptophan synthase beta chain: X907_2824.
* Indole => L-Tryptophan. L-Serine + Indole <=> L-Tryptophan + H2O (R00674, EC 4.2.1.20). Catalysed by tryptophan synthase alpha chain: X907_2828; tryptophan synthase beta chain: X907_2824.
* L-Phenylalanine => L-Tyrosine. Tetrahydrobiopterin + L-Phenylalanine + Oxygen <=> Dihydrobiopterin + L-Tyrosine + H2O (R01795, EC 1.14.16.1). Catalysed by phenylalanine-4-hydroxylase: X907_1205.

Modules complete in this genome:
* Shikimate pathway, phosphoenolpyruvate + erythrose-4P => chorismate (M00022)
* Tryptophan biosynthesis, chorismate => tryptophan (M00023)
